1851429.3 (emmamglass/ProbioticsAndWomensHealth): Lysine degradation
Organism: Christensenella intestinihominis
4 reactions and 3 genes.
The model file names no subsystems; reactions are grouped by the subsystem or pathway that their identifiers have in BiGG, VMH, KEGG or MetaCyc, so a group may be only a fragment of its pathway.
The model names genes by KEGG entries, such as cmiu:B1H56_11615. These are probably homologs, not this organism's own genes.

reaction | equation | compartment | EC | gene rule | PMID
Crotonyl-Coa Reductase (Nad+) | NAD + Butyryl-CoA ⇌ NADH + H+ + Crotonyl-CoA | cytosol | 1.3.1.44, 1.3.8.1 | cmiu:B1H56_11615 | -
Lysine Decarboxylase | L-Lysine + H+ → CO2 + Cadaverine | cytosol | 4.1.1.18 | cmiu:B1H56_05670 | -
2,5-Diaminohexanoate:NAD+ oxidoreductase (deaminating) | 2,5-Diaminohexanoate + H2O + NAD ⇌ 2-Amino-5-oxohexanoate + NADH + NH3 + H+ | cytosol | 1.4.1.12 | cmiu:B1H56_09445 | -
2,5-Diaminohexanoate:NADP+ oxidoreductase (deaminating) | H2O + NADP + 2,5-Diaminohexanoate ⇌ NADPH + NH3 + H+ + 2-Amino-5-oxohexanoate | cytosol | 1.4.1.12 | cmiu:B1H56_09445 | -